AGORA2 Acinetobacter radioresistens WC A 157: Xenobiotics metabolism
Organism: Acinetobacter radioresistens WC A 157
49 reactions and 52 genes.

1. Atrazine: acetone transferase
   2 Atrazine + O2 ⇌ 2 Acetone + 2 Deisopropylatrazine  (cytosol)
   Genes: WP_005406855.1

2. Deethylatrazine monooxygenase
   2 Deethylatrazine + O2 ⇌ 2 Acetone + 2 Deisopropyldeethylatrazine  (cytosol)
   Genes: WP_005406855.1

3. Deisopropylatrazine monooxygenase
   2 Deisopropylatrazine + O2 ⇌ 2 Acetaldehyde + 2 Deisopropyldeethylatrazine  (cytosol)
   Genes: WP_005406855.1

4. Atrazine: Deethylatrazine methyltransferase
   2 Atrazine + O2 ⇌ 2 Acetaldehyde + 2 Deethylatrazine  (cytosol)
   Genes: WP_005406855.1

5. fluoroacetaldehyde:L-threonine aldehydetransferase
   Fluoroacetaldehyde + L-threonine ⇌ 4-Fluoro-L-threonine + Acetaldehyde  (cytosol)
   Genes: WP_005405930.1

6. 5-Amino-4-imidazole carboxylate synthase
   5-Aminoimidazole + CO2 ⇌ 4-Amino-5-imidazolecarboxylic acid + H+  (cytosol)
   Genes: WP_005407356.1

7. Acetophenone: carbon-dioxide ligase
   Acetylbenzene + CO2 ⇌ Benzoyl acetate + H+  (cytosol)
   Genes: WP_034429069.1

8. (S)-N-acetylphenylethylamine:H2O hydrolase
   H2O + N-Acetylphenylethylamine ⇌ Acetate + 2-phenylethanamine  (cytosol)
   Genes: WP_005405847.1

9. Cephalosporin-C acetylhdrolase
   Cephalosporin C + H2O ⇌ Acetate + Deacetylcephalosporin C + H+  (cytosol)
   Genes: WP_005406948.1

10. alcophosphamide:NAD+ oxidoreductase
   Aldophosphamide + H+ + NADH ⇌ Alcophosphamide + NAD+  (cytosol)
   Genes: DOM24_RS03275 [WP_005015831.1] or WP_005407224.1 or WP_005015467.1 or WP_005406585.1 or ACINWCA157_RS12275 or WP_005015450.1 or WP_005406490.1 or mdh [WP_005019926.1] or WP_005015408.1 or ACINWCA157_RS07265 or ACINWCA157_RS07155 or ACINWCA157_RS11325

11. 2-carboxybenzaldehyde dehydrogenase
   H2O + NAD+ + o-Formylbenzoic acid ⇌ 2 H+ + NADH + Phthalate  (cytosol)
   Genes: ACINWCA157_RS02640 or WP_005405982.1

12. Cyclohexylamine:oxygen oxidoreductase (deaminating)
   Cyclohexylamine + H2O + O2 → Cyclohexanone + Hydrogen peroxide + Ammonium  (cytosol)
   Genes: WP_005019358.1 or ACINWCA157_RS10380

13. (1-Hydroxycyclohexan-1-yl)acetyl-CoA cyclohexanone-lyase
   (1-Hydroxycyclohexan-1-yl)acetyl-CoA ⇌ Acetyl-CoA + Cyclohexanone + H+  (cytosol)
   Genes: WP_005405858.1 or ACINWCA157_RS02815

14. Acetyl-CoA:chloramphenicol O3-acetyltransferase
   Acetyl-CoA + Chloramphenicol ⇌ Chloramphenicol 3-acetate + CoA  (cytosol)
   Genes: ACINWCA157_RS02405 or metX [WP_034428673.1]

15. cyclohexane-1,2-dione acylhydrolase (decyclizing)
   6-Oxohexanoate + H+ ⇌ Cyclohexan-1,2-dione + H2O  (cytosol)
   Genes: WP_005406663.1 or ACINWCA157_RS09305

16. 3-Carboxy-2-hydroxymuconate semialdehyde decarboxylase
   2-Hydroxymuconate semialdehyde + CO2 ⇌ 3-Carboxy-2-hydroxymuconate semialdehyde + H+  (cytosol)
   Genes: WP_005407356.1

17. Cyclohexane Reductase (NADH)
   Cyclohexane + H+ + NADH + O2 → Cyclohexanol + H2O + NAD+  (cytosol)
   Genes: WP_005406855.1

18. cis-2-Chloro-4-carboxymethylenebut-2-en-1,4-olide cis-trans-isomerase
   cis-2-Chlorodienelactone ⇌ trans-2-Chlorodienelactone  (cytosol)
   Genes: ACINWCA157_RS09300 or WP_005406698.1

19. 4-chlorophenol,NADPH:oxygen oxidoreductase (6-hydroxylating)
   H+ + NADPH + O2 + Parachlorophenol → 4-Chlorocatechol + H2O + NADP+  (cytosol)
   Genes: ACINWCA157_RS00430 or ACINWCA157_RS00810 or ACINWCA157_RS10255 or WP_005406810.1

20. Bis(4-chlorophenyl)methane carboxylase
   Bis(4-chlorophenyl)methane + CO2 ⇌ Bis(4-chlorophenyl)acetate + H+  (cytosol)
   Genes: WP_005407356.1

21. cis-3-Chloro-2-propene-1-ol:NAD+ oxidoreductase
   cis-3-Chloro-2-propene-1-ol + NAD+ ⇌ cis-3-Chloroallyl aldehyde + H+ + NADH  (cytosol)
   Genes: WP_005406585.1 or WP_005407224.1 or DOM24_RS03275 [WP_005015831.1] or WP_005015467.1 or WP_005015408.1 or mdh [WP_005019926.1] or ACINWCA157_RS07155 or ACINWCA157_RS11325 or ACINWCA157_RS07265 or WP_005406490.1 or WP_005015450.1 or ACINWCA157_RS12275

22. Dichloromethane chloride-lyase (chloride-hydrolysing)
   Dichloromethane + H2O ⇌ 2 Hydrochloric Acid + formaldehyde  (cytosol)
   Genes: ACINWCA157_RS05210 or ACINWCA157_RS01190

23. formaldehyde:NAD+ oxidoreductase (mycothiol-formylating)
   formaldehyde + Mycothiol + NAD+ ⇌ H+ + NADH + S-Formylmycothiol  (cytosol)
   Genes: ACINWCA157_RS02640 or WP_005405982.1

24. 2,4-dichlorophenol,NADPH:oxygen oxidoreductase(6-hydroxylating)
   2,4-Dichlorophenol + H+ + NADPH + O2 → 3,5-Dichlorocatechol + H2O + NADP+  (cytosol)
   Genes: ACINWCA157_RS00810 or ACINWCA157_RS10255 or ACINWCA157_RS00430 or WP_005406810.1

25. 5,6-dihydro-5-fluorouracil amidohydrolase
   5,6-Dihydro-5-fluorouracil + H2O ⇌ alpha-Fluoro-beta-ureidopropionic acid + H+  (cytosol)
   Genes: ACINWCA157_RS00235

26. 5-deoxy-5-fluorocytidine aminohydrolase
   5-Deoxy-5-fluorocytidine + H2O + H+ ⇌ 5-Deoxy-5-fluorouridine + Ammonium  (cytosol)
   Genes: ACINWCA157_RS04645

27. 5-fluorouridine monophosphate:diphosphate phospho-alpha-D-ribosyl-transferase
   5-Fluorouracil + H+ + 5-Phospho-alpha-D-ribose 1-diphosphate ⇌ 5-Fluorouridine monophosphate + Diphosphate  (cytosol)
   Genes: ACINWCA157_RS00195 or purF [WP_005014903.1]

28. ATP:guanidinoethyyl-methyl-phosphate phosphotransferase
   ATP + Guanidinoethyl methyl phosphate ⇌ ADP + H+ + N-Phosphoguanidinoethyl methyl phosphate  (cytosol)
   Genes: ACINWCA157_RS09515

29. 3-hydroxybenzaldehyde:NADP+ oxidoreductase
   3-Hydroxybenzaldehyde + H2O + NADP+ ⇌ 3-Hydroxybenzoate + 2 H+ + NADPH  (cytosol)
   Genes: WP_005405494.1

30. 2-Hydroxyisophthalate Decarboxylase
   H+ + 2-Hydroxy-1,3-benzenedicarboxylic acid ⇌ CO2 + Salicylic acid, o-Hydroxybenzoic acid  (cytosol)
   Genes: WP_005407356.1

31. Trichloroethanol:NAD+ Oxidoreductase, EC 1.1.1.1
   Chloral Hydrate + H+ + NADH → Trichloroethanol + H2O + NAD+  (cytosol)
   Genes: ACINWCA157_RS07265 or ACINWCA157_RS11325 or ACINWCA157_RS07155 or mdh [WP_005019926.1] or WP_005015408.1 or ACINWCA157_RS12275 or WP_005015450.1 or WP_005406490.1 or WP_005406585.1 or WP_005015467.1 or DOM24_RS03275 [WP_005015831.1] or WP_005407224.1

32. 4-Hydroxymethylsalicylaldehyde: NAD+ Oxidoreductase
   2-Hydroxy-4-hydroxymethyl-benzaldehyde + H2O + NAD+ ⇌ 4-Hydroxymethylsalicylate + 2 H+ + NADH  (cytosol)
   Genes: WP_005405982.1 or ACINWCA157_RS02640

33. 1-Hydroxy-2-naphthaldehyde: NAD+ Oxidoreductase
   1-Hydroxy-2-naphthaldehyde + H2O + NAD+ ⇌ 1-Hydroxy-2-naphthoate + 2 H+ + NADH  (cytosol)
   Genes: WP_005405982.1 or ACINWCA157_RS02640

34. 2-hydroxy-6-oxocyclohexane-1-carbonyl-CoA hydrolase (decyclizing)
   6-Oxo-2-hydroxycyclohexane-1-carboxyl-CoA + H2O ⇌ 3-Hydroxypimelyl-CoA + H+  (cytosol)
   Genes: ACINWCA157_RS08010 or WP_005406862.1 or WP_005406592.1 or ACINWCA157_RS09155

35. 4-hydroxy-5-phenyltetrahydro-1,3-oxazin-2-one:NAD+ oxidoreductase
   4-Hydroxy-5-phenyltetrahydro-1,3-oxazin-2-one + NAD+ ⇌ 5-Phenyl-1,3-oxazinane-2,4-dione + H+ + NADH  (cytosol)
   Genes: WP_005407224.1 or DOM24_RS03275 [WP_005015831.1] or WP_005015467.1 or WP_005406585.1 or WP_005406490.1 or WP_005015450.1 or ACINWCA157_RS12275 or WP_005015408.1 or mdh [WP_005019926.1] or ACINWCA157_RS07155 or ACINWCA157_RS11325 or ACINWCA157_RS07265

36. 3-Isopropylbut-3-enoyl-CoA thioesterase
   3-Isopropylbut-3-enoyl-CoA + H2O ⇌ 3-Isopropylbut-3-enoic acid + CoA + 2 H+  (cytosol)
   Genes: ACINWCA157_RS08010 or WP_005406862.1 or WP_005406592.1 or ACINWCA157_RS09155

37. 2-Ketocyclohexane-1-carboxyl-CoA Hydrolase
   2-Oxocyclohexane-1-carbonyl-CoA + H2O ⇌ 2 H+ + Pimeloyl-CoA  (cytosol)
   Genes: ACINWCA157_RS09155 or WP_005406592.1 or WP_005406862.1 or ACINWCA157_RS08010

38. p-Methylbenzaldehyde:NADP+ oxidoreductase
   H2O + NADP+ + p-Formyltoluene ⇌ 2 H+ + NADPH + Toluate  (cytosol)
   Genes: WP_005405494.1

39. ATP:5-methyldeoxycytidine-5-phosphate phosphotransferase
   ATP + Deoxy-5-methylcytidylate ⇌ 5-Methyldeoxycytidine diphosphate + ADP  (cytosol)
   Genes: pyrH [WP_005014620.1]

40. 3-Methylsalicylaldehyde: NAD+ Oxidoreductase
   H2O + 2-Hydroxy-3-methylbenzaldehyde + NAD+ ⇌ 3-Methylsalicylate + 2 H+ + NADH  (cytosol)
   Genes: ACINWCA157_RS02640 or WP_005405982.1

41. 1-Naphthaldehyde: NAD+ Oxidoreductase
   1-Naphthaldehyde + H2O + NAD+ ⇌ alpha-Naphthoic acid + 2 H+ + NADH  (cytosol)
   Genes: ACINWCA157_RS02640 or WP_005405982.1

42. 2-Naphthaldehyde: NAD+ Oxidoreductase
   2-Naphthaldehyde + H2O + NAD+ ⇌ beta-Naphthoic acid + 2 H+ + NADH  (cytosol)
   Genes: WP_005405982.1 or ACINWCA157_RS02640

43. Penicillin hydrolase
   H2O + Penicillin ⇌ H+ + Penicilloic acid  (cytosol)
   Genes: ACINWCA157_RS00235

44. Penicillin G Hydrolase
   H2O + Penicillin G → Benzylpenicilloic acid + H+  (cytosol)
   Genes: ACINWCA157_RS00235

45. 2-phenyl-1,3-propanediol monocarbamate:NAD+ oxidoreductase
   2-Phenyl-1,3-propanediol monocarbamate + NAD+ ⇌ 3-Carbamoyl-2-phenylpropionaldehyde + H+ + NADH  (cytosol)
   Genes: DOM24_RS03275 [WP_005015831.1] or WP_005407224.1 or WP_005015467.1 or WP_005406585.1 or WP_005015450.1 or ACINWCA157_RS12275 or WP_005406490.1 or mdh [WP_005019926.1] or WP_005015408.1 or ACINWCA157_RS07265 or ACINWCA157_RS11325 or ACINWCA157_RS07155

46. trans-3-Chloro-2-propene-1-ol:NAD+ oxidoreductase
   NAD+ + trans-3-Chloro-2-propene-1-ol ⇌ H+ + NADH + trans-3-Chloroallyl aldehyde  (cytosol)
   Genes: WP_005406585.1 or WP_005015467.1 or WP_005407224.1 or DOM24_RS03275 [WP_005015831.1] or ACINWCA157_RS11325 or ACINWCA157_RS07155 or ACINWCA157_RS07265 or WP_005015408.1 or mdh [WP_005019926.1] or WP_005406490.1 or ACINWCA157_RS12275 or WP_005015450.1

47. toluene, ferredoxin:oxygen oxidoreductase
   Hydroxymethylbenzene|Phenylcarbinol|Phenylmethanol|Benzenemethanol|alpha-Hydroxytoluene|Benzyl alcohol + Oxidized ferredoxin + H2O ⇌ Reduced ferredoxin + O2 + Toluene  (cytosol)
   Genes: WP_005406855.1

48. 6-thioinosine 5-monophosphate:NAD+ oxidoreductase
   6-Thioinosine 5-monophosphate + H2O + NAD+ ⇌ 6-Thioxanthine 5-monophosphate + H+ + NADH  (cytosol)
   Genes: WP_005407246.1

49. ATP:viomycin O-phosphotransferase
   ATP + Viomycin ⇌ ADP + H+ + O-Phosphoviomycin  (cytosol)
   Genes: WP_005025058.1 or ACINWCA157_RS09245 or WP_005405827.1 or WP_005406652.1